Organism: Solanum lycopersicum
Source: PlantRegMap
Method: promoter motif matches that lie in conserved elements or pass the FunTFBS conservation filter

Targets with a functional binding site (FunTFBS) (7):
SFT Solyc05g007650.1 Solyc05g008200.2 Solyc05g008440.1 Solyc05g010530.2 Solyc06g051420.2 Solyc08g062860.2

Targets with a motif in a conserved element (108):
Solyc01g097490.1, Solyc09g008530.1, Solyc02g088150.1, Solyc10g080520.1, Solyc07g006160.2, TKR, ABCA5, Solyc08g008650.1, ABCG36, Solyc01g060080.2, Solyc01g106200.1, Solyc01g081330.2, Solyc07g041440.1, Solyc01g007560.2, Solyc05g008880.1, Solyc04g076990.2, Solyc04g005830.2, Solyc04g082570.2, Solyc11g013060.1, Solyc02g075620.2, Solyc01g056400.1, Solyc03g082510.1, Solyc02g079940.2, Solyc08g059750.1, Solyc08g083050.1,
Solyc10g083380.1, Solyc01g005800.2, Solyc12g014080.1, Solyc07g056400.1, Solyc11g042820.1, Solyc05g055890.2, Solyc02g062370.2, Solyc03g112580.2, Solyc05g013380.2, Solyc08g079230.1, Solyc11g018720.1, Solyc04g076820.1, Solyc05g051980.2, Solyc02g014110.1, Solyc05g016260.2, Solyc01g068280.2, Solyc09g008940.2, Solyc01g104010.2, Solyc11g043020.1, Solyc10g049410.1, Solyc12g042230.1, Solyc04g007130.1, Solyc05g041860.2, Solyc12g005660.1, Solyc09g009470.1,
Solyc01g080890.2, Solyc09g010360.2, Solyc04g055180.2, Solyc10g008460.2, Solyc07g062460.2, Solyc02g069640.2, Solyc12g089150.1, Solyc10g076710.1, Solyc06g053290.1, Solyc01g010760.2, Solyc06g069270.1, Solyc12g037990.1, Solyc02g072000.2, Solyc01g098790.1, Solyc11g066990.1, Solyc10g045550.1, Solyc02g090220.2, Solyc07g062140.2, Solyc08g005000.2, Solyc02g070690.1, Solyc02g069630.2, Solyc09g065610.1, Solyc06g071220.1, Solyc05g045740.1, GRAS10,
Solyc02g077870.1, Solyc01g094800.2, Solyc06g082990.2, Solyc07g007060.1, Solyc10g081310.1, Solyc01g096880.2, Solyc05g053980.1, Solyc11g069850.1, Solyc11g068520.1, Solyc06g072200.1, Solyc01g087740.1, Solyc08g081760.1, Solyc03g120080.2, Solyc01g111870.1, GPXle-2, Solyc08g061520.2, Solyc12g011410.1, Solyc03g098190.2, Solyc11g008020.1, Solyc08g068830.2, Solyc02g092350.2, Solyc04g080150.1, Solyc01g097720.1, Solyc10g055560.1, Solyc05g051520.2,
Solyc07g055650.1, Solyc04g005820.2, Solyc11g011940.1, Solyc08g015780.2, SSR1, Solyc05g013030.1, Solyc02g081860.1, Solyc12g035860.1

Regulon: GLK1 targets
Transcription factor gene: Solyc07g053630.2
Product: golden1-like protein
